# ATP-dependent chromatin remodeling - Indicator indicator (greater honeyguide)
KEGG pathway iin03082
Organism: Indicator indicator (greater honeyguide) (Eukaryotes > Animals > Birds > other Telluraves)
Projected from a reference pathway through KEGG orthologs, so not all of it need apply to this organism.
Only part of this genome's gene assignments is listed here.
Class: Genetic Information Processing > Chromosome

Genes
POLE3 (128976281): DNA polymerase epsilon subunit 3 [K02326; EC 2.7.7.7]
UCHL5 (128969212): ubiquitin carboxyl-terminal hydrolase L5 [K05610; EC 3.4.19.12]
128972381: actin beta/gamma 1 [K05692]
ACTB (128974445): actin beta/gamma 1 [K05692]
ACTG1 (128976555): actin beta/gamma 1 [K05692]
HDAC2 (128976067): histone deacetylase 1/2 [K06067; EC 3.5.1.98]
HDAC1 (128977806): histone deacetylase 1/2 [K06067; EC 3.5.1.98]
TRRAP (128974558): transformation/transcription domain-associated protein [K08874]
YY1 (128981339): transcription factor YY [K09201]
RBBP4 (128977811): histone-binding protein RBBP4 [K10752]
EP400 (128975832): E1A-binding protein p400 [K11320; EC 5.6.2.-]
SMARCB1 (128975641): SWI/SNF-related matrix-associated actin-dependent regulator of chromatin subfamily B member 1 [K11648]
SMARCC1 (128973754): SWI/SNF-related matrix-associated actin-dependent regulator of chromatin subfamily C [K11649]
SMARCD3 (128973669): SWI/SNF-related matrix-associated actin-dependent regulator of chromatin subfamily D [K11650]
SMARCD2 (128978614): SWI/SNF-related matrix-associated actin-dependent regulator of chromatin subfamily D [K11650]
SMARCD1 (128979033): SWI/SNF-related matrix-associated actin-dependent regulator of chromatin subfamily D [K11650]
ARID1B (128976809): AT-rich interactive domain-containing protein 1 [K11653]
ARID1A (128977802): AT-rich interactive domain-containing protein 1 [K11653]
SMARCA5 (128975466): SWI/SNF-related matrix-associated actin-dependent regulator of chromatin subfamily A member 5 [K11654; EC 5.6.2.-]
BAZ1A (128981840): bromodomain adjacent to zinc finger domain protein 1A [K11655]
RSF1 (128967729): remodeling and spacing factor 1 [K11657]
BAZ1B (128976993): bromodomain adjacent to zinc finger domain protein 1B [K11658]
ACTR6 (128971213): actin-related protein 6 [K11662]
INO80 (128981304): chromatin-remodeling ATPase INO80 [K11665; EC 5.6.2.-]
INO80D (128967268): INO80 complex subunit D [K11668]
ACTR8 (128971651): actin-related protein 8 [K11673]
SMARCA1 (128972701): SWI/SNF-related matrix-associated actin-dependent regulator of chromatin subfamily A member 1 [K11727; EC 5.6.2.-]
ARID2 (128980912): AT-rich interactive domain-containing protein 2 [K11765]
SS18L1 (128975070): protein SSXT [K15623]
SS18 (128977142): protein SSXT [K15623]
DPF3 (128981394): zinc finger protein neuro-d4/cer-d4 [K22198]
GATAD2A (128978331): transcriptional repressor p66 [K23194]
GATAD2B (128978956): transcriptional repressor p66 [K23194]
128971530: cat eye syndrome critical region protein 2 [K25830]
